# Phenylalanine metabolism - Xanthomonas sontii
KEGG pathway xso00360
Organism: Xanthomonas sontii (Prokaryotes > Bacteria > other Gammaproteobacteria > Xanthomonas)
Genes are placed on KEGG's reference pathway by orthology. The organism may not use every step.
Only part of this genome's gene assignments is listed here.
Class: Metabolism > Amino acid metabolism

Reactions:
Phenylpyruvate <=> L-Phenylalanine. L-Phenylalanine + 2-Oxoglutarate <=> Phenylpyruvate + L-Glutamate (R00694, EC 2.6.1.57). Catalysed by aromatic-amino-acid transaminase: RAB70_03320.
L-Phenylalanine => 2-Phenylacetamide. L-Phenylalanine + Oxygen <=> 2-Phenylacetamide + CO2 (R00698, EC 1.11.1.21). Catalysed by catalase-peroxidase: katG (RAB70_18515).
L-Phenylalanine => L-Tyrosine. Tetrahydrobiopterin + L-Phenylalanine + Oxygen <=> Dihydrobiopterin + L-Tyrosine + H2O (R01795, EC 1.14.16.1). Catalysed by phenylalanine-4-hydroxylase: phhA (RAB70_03710).
